EMBL GEMs Herbaspirillum frisingense AA6: Glyoxylate and dicarboxylate metabolism
Organism: Herbaspirillum frisingense AA6
3 reactions and 9 genes.
The model file names no subsystems; reactions are grouped by the subsystem or pathway that their identifiers have in BiGG, VMH, KEGG or MetaCyc, so a group may be only a fragment of its pathway.

- Glycolate + O2 → Glyoxylate + Hydrogen peroxide in the cytosol. Glycolate oxidase (EC 1.1.3.15), encoded by WP_079214736.1 or WP_079218236.1 or (WP_079218315.1 and WP_079218316.1 and WP_079218317.1).
- Glyoxylate + H2O + Nicotinamide adenine dinucleotide → 2 H+ + Nicotinamide adenine dinucleotide - reduced + Oxalate in the cytosol. Glyoxylate oxidase, encoded by WP_079215377.1 or WP_079216084.1 or WP_079218783.1.
- Glycine + H2O + O2 → Glyoxylate + Hydrogen peroxide + Ammonium in the cytosol. Glycine oxidase (EC 1.4.3.19, 1.4.3.3), encoded by WP_079217084.1.